Pathway: Neuroactive ligand signaling - Hemicordylus capensis (graceful crag lizard)
KEGG pathway hcg04082
Organism: Hemicordylus capensis (graceful crag lizard) (Eukaryotes > Animals > Reptiles > Squamata)
Genes are placed on KEGG's reference pathway by orthology. The organism may not use every step.
Class: Environmental Information Processing > Signaling molecules and interaction

Neuroactive ligand signaling is a process where receptors and ligands on the cell membrane initiate intracellular signaling pathways. It plays a crucial role in the development of various brain disorders.

Interactions and regulation (reference wiring, genes placed by orthology)
* Key: -> activation, -| inhibition, => induced expression, =| repressed expression, --- binding, -+- dissociation, ..> indirect effect, -/- lost interaction, ... state change.
* L-Glutamate is linked to GRM1/GRM5, GRM2 group (GRM2, GRM3, GRM4, GRM7, GRM8, 128347328 [GRM6]), GRIN3A group (GRIN3A, GRIN3B, GRIN1, GRIN2A, GRIN2B, GRIN2C, GRIN2D), GRIA1 group (GRIA1, GRIA2, GRIA3, GRIA4), GRIK1 group (GRIK1, GRIK2, GRIK3, GRIK4, GRIK5) and SLC1A1 group (SLC1A1, SLC1A2, SLC1A3, SLC1A7, 128330149 [SLC1A2], 128343157 [SLC1A6], 128345843 [SLC1A7]) (relation type not given)
* GRM1/GRM5 -> 128347638 [GNAQ]; GNAS
* 128347638 [GNAQ] -> PLCB3 group (PLCB3, PLCB2, PLCB4, PLCB1)
* PLCB3 group is linked to PRKCA/PRKCB/PRKCG via Diacylglycerol
* GNAS -> ADCY1 group (ADCY1, ADCY2, ADCY3, ADCY5, ADCY6, ADCY7, ADCY8, ADCY9, ADCY4)
* ADCY1 group is linked to PRKACB/PRKACA via 3',5'-Cyclic AMP
* GRM2 group -> GNB5 group (GNB5, GNAI3, GNAI1, GNAI2, GNAO1, GNB1, GNB2, GNB3, GNG3, GNG4, GNG5, GNG7, GNG10, GNGT2, GNG13, GNG2, GNG12, GNB4, 128328978 [GNG11], 128328275 [GNG12])
* GNB5 group -| ADCY1 group
* Calcium cation/Sodium cation is linked to GRIN3A group (relation type not given)
* Sodium cation is linked to GRIA1 group (relation type not given)
* L-Adrenaline/L-Noradrenaline is linked to ADRA1D/ADRA1A, ADRB1/ADRB2, ADRA2A group (ADRA2A, ADRA2B, ADRA2C, 128346413 [ADRA2A]) and SLC6A2 (relation type not given)
* ADRA1D/ADRA1A -> GNA11/128347638 [GNAQ]
* GNA11/128347638 [GNAQ] -> PLCB3 group
* ADRA2A group -> GNB5 group
* ADRB1/ADRB2 -> GNAS
* L-Adrenaline/L-Noradrenaline is linked to SLC18A1/SLC18A2 (relation type not given)
* Sodium cation/Calcium cation is linked to GRIK1 group (relation type not given)
* L-Glutamate is linked to SLC17A8/SLC17A7/SLC17A6 (relation type not given)
* Histamine is linked to HRH1, HRH2 and HRH3/128334481 [HRH3] (relation type not given)
* HRH3/128334481 [HRH3] -> GNB5 group
* HRH2 -> GNAS
* HRH1 -> GNA11/128347638 [GNAQ]
* Histamine is linked to SLC18A1/SLC18A2 (relation type not given)
* 4-Aminobutanoate is linked to GABBR2/GABBR1, GABRA2 group (GABRA2, GABRA4, GABRA3, GABRA1, GABRA6, GABRA5, GABRB1, GABRB2, GABRB3, GABRD, GABRG1, GABRG2, GABRG3, GABRP, 128335744 [GABRE], 128348869 [GABRP], 128335294 [GABRQ]) and SLC6A1 group (SLC6A1, SLC6A11, SLC6A12, 128327114 [SLC6A1], 128328164 [SLC6A13]) (relation type not given)
* GABBR2/GABBR1 -> GNB5 group
* Glycine is linked to GLRA1/GLRB/GLRA3 and SLC6A9/SLC6A5 (relation type not given)
* Cl- is linked to GLRA1/GLRB/GLRA3 (relation type not given)
* 4-Aminobutanoate is linked to SLC32A1/128340726 [SLC32A] (relation type not given)
* ATP/ADP/UTP is linked to P2RY1 group (P2RY1, P2RY2, P2RY4, P2RY6, P2RY11, 128326914 [P2RY1]) (relation type not given)
* P2RY1 group -> GNA11/128347638 [GNAQ]
* ATP is linked to P2RY11 (relation type not given)
* P2RY11 -> GNAS
* Acetylcholine is linked to CHRM1/CHRM3/CHRM5, CHRM2/CHRM4 and CHRNA3 group (CHRNA3, CHRNA4, CHRNA7, CHRNB2, CHRNB4, CHRNA6, 128336996 [CHRNA7], 128343247 [CHRNA7]) (relation type not given)
* CHRM2/CHRM4 -> GNB5 group
* CHRM1/CHRM3/CHRM5 -> GNA11/128347638 [GNAQ]
* Glycine is linked to SLC32A1/128340726 [SLC32A] (relation type not given)
* ADP/UDP-glucose is linked to P2RY13/P2RY12/P2RY14 (relation type not given)
* P2RY13/P2RY12/P2RY14 -> GNB5 group
* ATP is linked to P2RX2 group (P2RX2, P2RX3, P2RX4, P2RX5, P2RX6) (relation type not given)
* ATP is linked to ADORA1 (relation type not given)
* ADORA1 -> GNAS
* Adenosine is linked to ADORA2A/128332875 [ADORA2A] (relation type not given)
* ADORA2A/128332875 [ADORA2A] -> GNB5 group
* Sodium cation/Calcium cation is linked to P2RX2 group (relation type not given)
* ACHE is linked to CHAT via Choline
* CHAT is linked to SLC18A3 via Acetylcholine
* Sodium cation/Calcium cation is linked to CHRNA3 group (relation type not given)
* POMC -> MC3R/MC4R
* MC3R/MC4R -> GNAS
* ATP is linked to SLC17A9 (relation type not given)
* Dopamine is linked to DRD1 and DRD2/DRD3/DRD4 (relation type not given)
* DRD1 -> 128347638 [GNAQ]
* DRD2/DRD3/DRD4 -> GNB5 group
* GNB5 group -| ADCY5
* GNAL/GNAS -> ADCY5
* ADCY5 is linked to PRKACB/PRKACA via 3',5'-Cyclic AMP
* Dopamine is linked to SLC18A1/SLC18A2 (relation type not given)
* AGRP -| MC3R/MC4R
* POMC -> OGFR group (OGFR, OGFRL1, OPRD1, OPRK1, OPRM1)
* OGFR group -> GNB5 group
* PDYN -> OGFR group
* TAC1 -> TACR1
* TACR1 -> GNA11/128347638 [GNAQ]
* Serotonin is linked to HTR2C/HTR2A/HTR2B, HTR4 group (HTR4, HTR6, HTR7, 128325956 [HTR7]), HTR1D group (HTR1D, HTR1B, HTR1E, HTR1A, HTR1F, HTR5A, 128329278 [HTR5]) and SLC6A4/128338063 [SLC6A4] (relation type not given)
* HTR1D group -> GNB5 group
* HTR4 group -> GNAS
* HTR2C/HTR2A/HTR2B -> GNA11/128347638 [GNAQ]
* TAC1 -> TACR2
* TACR2 -> GNA11/128347638 [GNAQ]
* TAC3 -> TACR3
* TACR3 -> GNA11/128347638 [GNAQ]
* Serotonin is linked to SLC18A1/SLC18A2 (relation type not given)

Genes
* CHAT (128349459): choline O-acetyltransferase [K00623; EC 2.3.1.6]
* ACHE (128329050): acetylcholinesterase [K01049; EC 3.1.1.7]
* PRKCA (128345840): protein kinase C alpha type isoform X1 [K02677; EC 2.7.11.13]
* CHRM1 (128337255): muscarinic acetylcholine receptor M1 [K04129]
* CHRM2 (128327085): muscarinic acetylcholine receptor M2 [K04130]
* CHRM3 (128346908): muscarinic acetylcholine receptor M3 [K04131]
* CHRM4 (128335670): muscarinic acetylcholine receptor M4 [K04132]
* CHRM5 (128338268): muscarinic acetylcholine receptor M5 [K04133]
* ADRA1A (128334008): adrenergic receptor alpha-1A [K04135]
* ADRA1D (128328022): adrenergic receptor alpha-1D [K04137]
* 128346413: adrenergic receptor alpha-2A [K04138]
* ADRA2A (128352395): adrenergic receptor alpha-2A [K04138]
* ADRA2B (128334025): adrenergic receptor alpha-2B [K04139]
* ADRA2C (128325786): adrenergic receptor alpha-2C [K04140]
* ADRB1 (128351959): adrenergic receptor beta-1 [K04141]
* ADRB2 (128345697): adrenergic receptor beta-2 [K04142]
* DRD1 (128348136): dopamine receptor D1 [K04144]
* DRD2 (128334051): dopamine receptor D2 [K04145]
* DRD3 (128348861): dopamine receptor D3 [K04146]
* DRD4 (128340769): dopamine receptor D4 [K04147]
* HRH1 (128346386): histamine receptor H1 [K04149]
* HRH2 (128346592): histamine receptor H2 [K04150]
* 128334481: histamine receptor H3 [K04151]
* HRH3 (128352829): histamine receptor H3 [K04151]
* HTR1D (128332431): 5-hydroxytryptamine receptor 1 [K04153]
* HTR1B (128340988): 5-hydroxytryptamine receptor 1 [K04153]
* HTR1E (128341274): 5-hydroxytryptamine receptor 1 [K04153]
* HTR1A (128348015): 5-hydroxytryptamine receptor 1 [K04153]
* HTR1F (128351773): 5-hydroxytryptamine receptor 1 [K04153]
* HTR2C (128335687): 5-hydroxytryptamine receptor 2 [K04157]
* HTR2A (128340540): 5-hydroxytryptamine receptor 2 [K04157]
* HTR2B (128351023): 5-hydroxytryptamine receptor 2 [K04157]
* HTR4 (128346405): 5-hydroxytryptamine receptor 4 [K04160]
* HTR5A (128328859): 5-hydroxytryptamine receptor 5 [K04161]
* 128329278: 5-hydroxytryptamine receptor 5 [K04161]
* HTR6 (128338577): 5-hydroxytryptamine receptor 6 [K04162]
* 128325956: 5-hydroxytryptamine receptor 7 [K04163]
* HTR7 (128352055): 5-hydroxytryptamine receptor 7 [K04163]
* MC3R (128324946): melanocortin 3 receptor [K04201]
* MC4R (128321941): melanocortin 4 receptor [K04202]
* OPRD1 (128333284): delta-type opioid receptor [K04213]
* OPRK1 (128324676): kappa-type opioid receptor [K04214]
* OPRM1 (128343874): mu-type opioid receptor [K04215]
* TACR1 (128333889): tachykinin receptor 1 [K04222]
* TACR2 (128351708): tachykinin receptor 2 [K04223]
* TACR3 (128325729): tachykinin receptor 3 [K04224]
* ADORA1 (128322318): adenosine receptor A1 [K04265]
* 128332875: adenosine receptor A2a [K04266]
* ADORA2A (128337793): adenosine receptor A2a [K04266]
* P2RY2 (128352358): P2Y purinoceptor 2 [K04269]
* 128326914: P2Y purinoceptor 1 [K04270]
* P2RY1 (128349290): P2Y purinoceptor 1 [K04270]
* P2RY4 (128335669): P2Y purinoceptor 4 [K04271]
* P2RY6 (128351900): P2Y purinoceptor 6 [K04272]
* P2RY12 (128349480): P2Y purinoceptor 12 [K04298]
* P2RY14 (128349478): P2Y purinoceptor 14 [K04299]
* PRKACB (128322263): cAMP-dependent protein kinase catalytic subunit beta isoform X1 [K04345; EC 2.7.11.11]
* PRKACA (128344132): cAMP-dependent protein kinase catalytic subunit alpha isoform X1 [K04345; EC 2.7.11.11]
* GNG12 (128323771): guanine nucleotide-binding protein G(I)/G(S)/G(O) subunit gamma-12 [K04347]
* 128328275: LOW QUALITY PROTEIN: guanine nucleotide-binding protein G(I)/G(S)/G(O) subunit gamma-12-like [K04347]
* GNAO1 (128334147): guanine nucleotide-binding protein G(o) subunit alpha isoform X1 [K04534]
* GNB1 (128338499): guanine nucleotide-binding protein G(I)/G(S)/G(T) subunit beta-1 [K04536]
* GNB2 (128329851): guanine nucleotide-binding protein G(I)/G(S)/G(T) subunit beta-2 [K04537]
* GNB4 (128349970): guanine nucleotide-binding protein subunit beta-4 [K04538]
* GNB5 (128334844): guanine nucleotide-binding protein subunit beta-5 isoform X1 [K04539]
* GNG3 (128337414): guanine nucleotide-binding protein G(I)/G(S)/G(O) subunit gamma-3 [K04540]
* GNG4 (128346487): guanine nucleotide-binding protein G(I)/G(S)/G(O) subunit gamma-4 [K04541]
* GNG5 (128322720): guanine nucleotide-binding protein G(I)/G(S)/G(O) subunit gamma-5 [K04542]
* GNG7 (128344647): guanine nucleotide-binding protein G(I)/G(S)/G(O) subunit gamma-7 [K04543]
* GNG10 (128347033): guanine nucleotide-binding protein G(I)/G(S)/G(O) subunit gamma-10 [K04545]
* 128328978: guanine nucleotide-binding protein G(I)/G(S)/G(O) subunit gamma-11 [K04546]
* GNG13 (128336475): guanine nucleotide-binding protein G(I)/G(S)/G(O) subunit gamma-13 [K04547]
* GNGT2 (128329902): guanine nucleotide-binding protein G(I)/G(S)/G(O) subunit gamma-T2 [K04549]
* GRM1 (128342968): metabotropic glutamate receptor 1 [K04603]
* GRM5 (128349623): metabotropic glutamate receptor 5 [K04604]
* GRM2 (128345010): metabotropic glutamate receptor 2 [K04605]
* GRM3 (128327906): metabotropic glutamate receptor 3 [K04606]
* GRM4 (128324556): metabotropic glutamate receptor 4 [K04607]
* 128347328: metabotropic glutamate receptor 6 [K04608]
* GRM7 (128345060): metabotropic glutamate receptor 7 [K04609]
* GRM8 (128327688): metabotropic glutamate receptor 8 [K04610]
* GABBR2 (128322505): gamma-aminobutyric acid type B receptor [K04615]
* GABBR1 (128343500): gamma-aminobutyric acid type B receptor [K04615]
* GNAI3 (128322852): guanine nucleotide-binding protein G(i) subunit alpha-3 [K04630]
* GNAI1 (128327682): guanine nucleotide-binding protein G(i) subunit alpha-1 isoform X1 [K04630]
* GNAI2 (128345109): guanine nucleotide-binding protein G(i) subunit alpha-2 [K04630]
* GNAS (128322605): guanine nucleotide-binding protein G(s) subunit alpha isoform X1 [K04632]
* GNAL (128324315): guanine nucleotide-binding protein G(olf) subunit alpha [K04633]
* 128347638: guanine nucleotide-binding protein G(q) subunit alpha isoform X1 [K04634]
* GNA11 (128344392): guanine nucleotide-binding protein subunit alpha-11 [K04635]
* CHRNA3 (128334951): nicotinic acetylcholine receptor alpha-3 [K04805]
* CHRNA4 (128325079): nicotinic acetylcholine receptor alpha-4 [K04806]
* CHRNA6 (128346875): nicotinic acetylcholine receptor alpha-6 [K04808]
* CHRNA7 (128334674): nicotinic acetylcholine receptor alpha-7 [K04809]
* 128336996: nicotinic acetylcholine receptor alpha-7 [K04809]
* 128343247: nicotinic acetylcholine receptor alpha-7 [K04809]
* CHRNB2 (128336967): nicotinic acetylcholine receptor beta-2 [K04813]
* CHRNB4 (128334950): nicotinic acetylcholine receptor beta-4 [K04815]
* 128327114: solute carrier family 6 (neurotransmitter transporter, GABA) member 1 [K05034]
* SLC6A1 (128344721): solute carrier family 6 (neurotransmitter transporter, GABA) member 1 [K05034]
* SLC6A2 (128334627): solute carrier family 6 (neurotransmitter transporter, noradrenalin) member 2 [K05035]
* SLC6A4 (128336161): sodium-dependent serotonin transporter [K05037]
* 128338063: sodium-dependent serotonin transporter-like isoform X1 [K05037]
* SLC6A9 (128325396): solute carrier family 6 (neurotransmitter transporter, glycine) member 5/9 [K05038]
* SLC6A5 (128340374): solute carrier family 6 (neurotransmitter transporter, glycine) member 5/9 [K05038]
* SLC6A11 (128344474): solute carrier family 6 (neurotransmitter transporter, GABA) member 11 [K05044]
* SLC6A12 (128328197): solute carrier family 6 (neurotransmitter transporter, betaine/GABA) member 12 [K05045]
* 128328164: solute carrier family 6 (neurotransmitter transporter, GABA) member 13 [K05046]
* GABRA2 (128327148): gamma-aminobutyric acid receptor subunit alpha [K05175]
* GABRA4 (128327623): gamma-aminobutyric acid receptor subunit alpha [K05175]
* GABRA3 (128335507): gamma-aminobutyric acid receptor subunit alpha [K05175]
* GABRA1 (128344697): gamma-aminobutyric acid receptor subunit alpha [K05175]
* GABRA6 (128345432): gamma-aminobutyric acid receptor subunit alpha [K05175]
* GABRA5 (128351939): gamma-aminobutyric acid receptor subunit alpha [K05175]
* GABRB1 (128326473): gamma-aminobutyric acid receptor subunit beta [K05181]
* GABRB2 (128344941): gamma-aminobutyric acid receptor subunit beta [K05181]
* GABRB3 (128351684): gamma-aminobutyric acid receptor subunit beta [K05181]
* GABRD (128338668): gamma-aminobutyric acid receptor subunit delta [K05184]
* 128335744: gamma-aminobutyric acid receptor subunit epsilon [K05185]
* GABRG1 (128327116): gamma-aminobutyric acid receptor subunit gamma [K05186]
* GABRG2 (128345655): gamma-aminobutyric acid receptor subunit gamma [K05186]
* GABRG3 (128348762): gamma-aminobutyric acid receptor subunit gamma [K05186]
* GABRP (128343482): gamma-aminobutyric acid receptor subunit pi [K05189]
* 128348869: gamma-aminobutyric acid receptor subunit pi [K05189]
* 128335294: gamma-aminobutyric acid receptor subunit theta [K05192]
* GLRA1 (128342166): glycine receptor subunit alpha-1 isoform X1 [K05193]
* GLRA3 (128327220): glycine receptor alpha-3 [K05195]
* GLRB (128326543): glycine receptor subunit beta isoform X1 [K05196]
* GRIA1 (128341752): glutamate receptor 1 [K05197]
* GRIA2 (128327883): glutamate receptor 2 [K05198]
* GRIA3 (128335707): glutamate receptor 3 [K05199]
* GRIA4 (128352552): glutamate receptor 4 [K05200]
* GRIK1 (128351308): glutamate receptor, ionotropic kainate 1 [K05201]
* GRIK2 (128345868): glutamate receptor, ionotropic kainate 2 [K05202]
* GRIK3 (128333114): glutamate receptor, ionotropic kainate 3 [K05203]
* GRIK4 (128333815): glutamate receptor, ionotropic kainate 4 [K05204]
* GRIK5 (128332969): glutamate receptor, ionotropic kainate 5 [K05205]
* GRIN1 (128339116): glutamate receptor ionotropic, NMDA 1 [K05208]
* GRIN2A (128336557): glutamate receptor ionotropic, NMDA 2A [K05209]
* GRIN2B (128326210): glutamate receptor ionotropic, NMDA 2B [K05210]
* GRIN2C (128342910): glutamate receptor ionotropic, NMDA 2C [K05211]
* GRIN2D (128329818): glutamate receptor ionotropic, NMDA 2D [K05212]
* GRIN3A (128347084): glutamate receptor ionotropic, NMDA 3A [K05213]
* GRIN3B (128344630): glutamate receptor ionotropic, NMDA 3B [K05214]
* P2RX2 (128338096): P2X purinoceptor 2 [K05216]
* P2RX3 (128339611): P2X purinoceptor 3 [K05217]
* P2RX4 (128337880): P2X purinoceptor 4 [K05218]
* P2RX5 (128336029): P2X purinoceptor 5 [K05219]
* P2RX6 (128337782): P2X purinoceptor 6 [K05221]
* POMC (128340127): pro-opiomelanocortin isoform X1 [K05228]
* AGRP (128334569): agouti-related protein [K05231]
* TAC1 (128331683): tachykinin 1 [K05239]
* TAC3 (128342363): tachykinin 3 [K05240]
* SLC1A1 (128346735): solute carrier family 1 (neuronal/epithelial high affinity glutamate transporter), member 1 [K05612]
* 128330149: solute carrier family 1 (glial high affinity glutamate transporter), member 2 [K05613]
* SLC1A2 (128338890): solute carrier family 1 (glial high affinity glutamate transporter), member 2 [K05613]
* SLC1A3 (128346566): excitatory amino acid transporter 1 [K05614]
* 128343157: solute carrier family 1 (high affinity glutamate/aspartate transporter), member 6 [K05617]
* SLC1A7 (128324176): solute carrier family 1 (glutamate transporter), member 7 [K05618]
* 128345843: solute carrier family 1 (glutamate transporter), member 7 [K05618]
* PLCB3 (128337188): 1-phosphatidylinositol 4,5-bisphosphate phosphodiesterase beta-3 isoform X1 [K05858; EC 3.1.4.11]
* PLCB2 (128339357): 1-phosphatidylinositol 4,5-bisphosphate phosphodiesterase beta-2 isoform X1 [K05858; EC 3.1.4.11]
* PLCB4 (128340056): 1-phosphatidylinositol 4,5-bisphosphate phosphodiesterase beta-4 isoform X1 [K05858; EC 3.1.4.11]
* PLCB1 (128340057): 1-phosphatidylinositol 4,5-bisphosphate phosphodiesterase beta-1 isoform X1 [K05858; EC 3.1.4.11]
* GNB3 (128342829): guanine nucleotide-binding protein G(I)/G(S)/G(T) subunit beta-3 [K07825]
* GNG2 (128328109): guanine nucleotide-binding protein G(I)/G(S)/G(O) subunit gamma-2 [K07826]
* ADCY1 (128329145): adenylate cyclase type 1 [K08041; EC 4.6.1.1]
* ADCY2 (128322473): adenylate cyclase type 2 isoform X1 [K08042; EC 4.6.1.1]
* ADCY3 (128324563): adenylate cyclase type 3 isoform X1 [K08043; EC 4.6.1.1]
* ADCY4 (128331787): adenylate cyclase type 4 isoform X1 [K08044; EC 4.6.1.1]
* ADCY5 (128322736): adenylate cyclase type 5 isoform X1 [K08045; EC 4.6.1.1]
* ADCY6 (128347937): adenylate cyclase type 6 [K08046; EC 4.6.1.1]
* ADCY7 (128334274): adenylate cyclase type 7 isoform X1 [K08047; EC 4.6.1.1]
* ADCY8 (128322803): adenylate cyclase type 8 isoform X1 [K08048; EC 4.6.1.1]
* ADCY9 (128336385): adenylate cyclase type 9 isoform X1 [K08049; EC 4.6.1.1]
* SLC18A1 (128333791): MFS transporter, DHA1 family, solute carrier family 18 (vesicular amine transporter), member A1/2 [K08155]
* SLC18A2 (128350786): MFS transporter, DHA1 family, solute carrier family 18 (vesicular amine transporter), member A1/2 [K08155]
* P2RY11 (128341545): P2Y purinoceptor 11 [K08387]
* P2RY13 (128349479): P2Y purinoceptor 13 [K08388]
* SLC17A8 (128327581): MFS transporter, ACS family, solute carrier family 17 (sodium-dependent inorganic phosphate cotransporter), member 6/7/8 [K12302]
* SLC17A7 (128330489): MFS transporter, ACS family, solute carrier family 17 (sodium-dependent inorganic phosphate cotransporter), member 6/7/8 [K12302]
* SLC17A6 (128338648): MFS transporter, ACS family, solute carrier family 17 (sodium-dependent inorganic phosphate cotransporter), member 6/7/8 [K12302]
* SLC17A9 (128324419): MFS transporter, ACS family, solute carrier family 17 (sodium-dependent inorganic phosphate cotransporter), member 9 [K12303]
* 128351348: solute carrier family 5 (high affinity choline transporter), member 7 [K14387]
* SLC5A7 (128352447): solute carrier family 5 (high affinity choline transporter), member 7 [K14387]
* SLC18A3 (128348904): MFS transporter, DHA1 family, solute carrier family 18 (vesicular acetylcholine transporter), member A3 [K14636]
* SLC32A1 (128324587): solute carrier family 32 (vesicular inhibitory amino acid transporter) [K15015]
* 128340726: solute carrier family 32 (vesicular inhibitory amino acid transporter) [K15015]
* PDYN (128322504): proenkephalin B (prodynorphin) [K15840]
* PRKCB (128336440): protein kinase C beta type isoform X1 [K19662; EC 2.7.11.13]
* PRKCG (128329341): protein kinase C gamma type isoform X1 [K19663; EC 2.7.11.13]
* OGFR (128324902): opioid growth factor receptor [K27951]
* OGFRL1 (128340925): opioid growth factor receptor [K27951]
